Pathway: D-Amino acid metabolism - Nocardioides dongxiaopingii
KEGG pathway noo00470
Organism: Nocardioides dongxiaopingii (Prokaryotes > Bacteria > Actinomycetota > Nocardioides)
The steps and any description are KEGG's general ones. This genome's genes are matched to them by orthology.
Class: Metabolism > Metabolism of other amino acids

[Reactions]
- cis-4-Hydroxy-D-proline => 1-Pyrroline-4-hydroxy-2-carboxylate. cis-4-Hydroxy-D-proline + Oxygen <=> 1-Pyrroline-4-hydroxy-2-carboxylate + Hydrogen peroxide (R04221, EC 1.4.3.3). Catalysed by D-amino-acid oxidase: FE634_09210.
- D-Ornithine => 5-Amino-2-oxopentanoic acid. D-Ornithine + H2O + Oxygen <=> 5-Amino-2-oxopentanoic acid + Ammonia + Hydrogen peroxide (R02457, EC 1.4.3.3). Catalysed by D-amino-acid oxidase: FE634_09210.
- D-Arginine => 5-Guanidino-2-oxopentanoate. D-Arginine + H2O + Oxygen <=> 5-Guanidino-2-oxopentanoate + Ammonia + Hydrogen peroxide (R02923, EC 1.4.3.3). Catalysed by D-amino-acid oxidase: FE634_09210.
- L-Alanine <=> D-Alanine (R00401, EC 5.1.1.1). Catalysed by alanine racemase: alr (FE634_06295), alr (FE634_07185).
- D-Alanine => D-Alanyl-D-alanine. ATP + 2 D-Alanine <=> ADP + Orthophosphate + D-Alanyl-D-alanine (R01150, EC 6.3.2.4). Catalysed by D-alanine-D-alanine ligase: FE634_07180, FE634_11530, FE634_14910.
- L-Aspartate <=> D-Aspartate (R00491, EC 5.1.1.13). Catalysed by aspartate racemase: FE634_17970, FE634_19475.
- D-Glutamine => D-Glutamate. D-Glutamine + H2O <=> D-Glutamate + Ammonia (R01579, EC 3.5.1.2). Catalysed by phosphoribosylformylglycinamidine synthase subunit PurQ / glutaminase: purQ (FE634_19140).
- D-Glutamate => UDP-N-acetylmuramoyl-L-alanyl-D-glutamate. ATP + UDP-N-acetylmuramoyl-L-alanine + D-Glutamate <=> ADP + Orthophosphate + UDP-N-acetylmuramoyl-L-alanyl-D-glutamate (R02783, EC 6.3.2.9). Catalysed by UDP-N-acetylmuramoylalanine--D-glutamate ligase: FE634_13560.
- N-Acetyl-D-glutamate <=> N-Acetyl-L-glutamate (R13097, EC 5.1.1.25). Catalysed by L-Ala-D/L-Glu epimerase / N-acetyl-D-glutamate racemase: FE634_06445.
- L-Glutamate <=> D-Glutamate (R00260, EC 5.1.1.3). Catalysed by glutamate racemase: FE634_04950.
- D-Phenylalanine => Phenylpyruvate. D-Phenylalanine + H2O + Quinone <=> Phenylpyruvate + Ammonia + Hydroquinone (R01374, EC 1.4.5.1). Catalysed by D-amino-acid dehydrogenase: FE634_18305.
- D-Proline => 1-Pyrroline-2-carboxylate. D-Proline + Oxygen <=> 1-Pyrroline-2-carboxylate + Hydrogen peroxide (R02894, EC 1.4.3.3). Catalysed by D-amino-acid oxidase: FE634_09210.
- LL-2,6-Diaminoheptanedioate <=> meso-2,6-Diaminoheptanedioate (R02735, EC 5.1.1.7). Catalysed by diaminopimelate epimerase: FE634_15965.
- meso-2,6-Diaminoheptanedioate => L-Lysine. meso-2,6-Diaminoheptanedioate <=> L-Lysine + CO2 (R00451, EC 4.1.1.20). Catalysed by diaminopimelate decarboxylase: lysA (FE634_09060).
- D-Lysine <=> (2R,5S)-2,5-Diaminohexanoate (R02852, EC 5.4.3.3). Catalysed by beta-lysine 5,6-aminomutase alpha subunit: FE634_10520; beta-lysine 5,6-aminomutase beta subunit: FE634_10525.
